Organism: Aquilegia oxysepala
Source: MapMan bin assignment (PLAZA 5.0)

Genes assigned to this bin (8):
Aqoxy1G00175, Aqoxy6G00510, Aqoxy1G00394, Aqoxy2G00400, Aqoxy5G00987, Aqoxy4G02785, Aqoxy2G01206, Aqoxy3G03936

MapMan bin: RNA biosynthesis > transcriptional regulation > bZIP  transcription factor superfamily > TGA transcription factor activity > transcription factor (TGA)
Identifier: 15.5.4.4.1
Parent bin: RNA biosynthesis > transcriptional regulation > bZIP  transcription factor superfamily > TGA transcription factor activity
